inosine-5'-phosphate biosynthesis I in Oribacterium sp. NK2B42
Subsystem of Oribacterium_sp._NK2B42_[OrispNK2B42_FD]-draft (thh32/MiMiC2), a genome-scale metabolic model of Oribacterium sp. NK2B42. It holds 3 reactions and 2 genes.

1. N6-(1,2-dicarboxyethyl)AMP AMP-lyase (fumarate-forming) (rxn00800_c0), EC 4.3.2.2
   Adenylosuccinate ⇌ AMP + Fumarate  (cytosol)
   Genes: scaffold00029_43974_42661

2. 1-(5'-Phosphoribosyl)-5-amino-4-(N-succinocarboxamide)-imidazole AMP-lyase (rxn03136_c0), EC 4.3.2.2
   SAICAR ⇌ H+ + Fumarate + AICAR  (cytosol)
   Genes: scaffold00029_43974_42661

3. IMP 1,2-hydrolase (decyclizing) (rxn00832_c0), EC 2.1.2.3
   H2O + IMP ⇌ FAICAR  (cytosol)
   Genes: scaffold00004_7412_8599